Benzoate degradation in Prevotella vespertina
Subsystem of 2608404.3 (emmamglass/ProbioticsAndWomensHealth), a genome-scale metabolic model of Prevotella vespertina. It holds 3 reactions and 2 genes.
The model file names no subsystems; reactions are grouped by the subsystem or pathway that their identifiers have in BiGG, VMH, KEGG or MetaCyc, so a group may be only a fragment of its pathway.
The model names genes by KEGG entries, such as sdj:NCTC13534_00262. These are probably homologs, not this organism's own genes.

1. Catechol:oxygen 2,3-oxidoreductase(decyclizing) (rxn00587_c), EC 1.13.11.2
   Catechol + O2 => 2-Hydroxymuconic semialdehyde + H+  (cytosol)
   Genes: sdj:NCTC13534_00262

2. 2,3-dihydroxybenzenesulfonate 2,3-dioxygenase (rxn07602_c), EC 1.13.11.2
   3-Sulfocatechol + H2O + O2 => Sulfite + 2-Hydroxymuconate + 2 H+  (cytosol)
   Genes: sdj:NCTC13534_00262

3. 4-Carboxymuconolactone carboxy-lyase (rxn02483_c), EC 4.1.1.44
   4-Carboxymuconolactone + H+ => 3-oxoadipate-enol-lactone + CO2  (cytosol)
   Genes: vbc:C5Q97_18630